Fatty acid biosynthesis in Nocardioides marmorisolisilvae

Class: Lipid metabolism. Proteins placed by automatic annotation (unreviewed entries).

Member: beta-ketoacyl-[acyl-carrier-protein] synthase III (EC 2.3.1.180). Genes: fabH (EFL95_07635, A0A3N0DXN4)
  malonyl-[ACP] + acetyl-CoA + H(+) = 3-oxobutanoyl-[ACP] + CO2 + CoA [RHEA:12080]
Member: 3-oxoacyl-[acyl-carrier-protein] reductase (EC 1.1.1.100). Genes: fabG (EFL95_10450, A0A3N0DUT3)
  a (3R)-hydroxyacyl-[ACP] + NADP(+) = a 3-oxoacyl-[ACP] + NADPH + H(+) [RHEA:17397]
Member: beta-ketoacyl-[acyl-carrier-protein] synthase I (EC 2.3.1.41); beta-ketoacyl-[acyl-carrier-protein] synthase II (EC 2.3.1.179). Genes: EFL95_07625 (A0A3N0DTF3)
  a fatty acyl-[ACP] + malonyl-[ACP] + H(+) = a 3-oxoacyl-[ACP] + holo-[ACP] + CO2 [RHEA:22836]
  (9Z)-hexadecenoyl-[ACP] + malonyl-[ACP] + H(+) = 3-oxo-(11Z)-octadecenoyl-[ACP] + holo-[ACP] + CO2 [RHEA:55040]
Other members. Genes: acpP (EFL95_07630, A0A3N0DTT8)
